Molybdopterin biosynthesis in Anopheles merus

Class: Cofactor biosynthesis. Proteins placed by automatic annotation (unreviewed entries).

Member: molybdopterin synthase (EC 2.8.1.12). Genes: Mocs2 (A0A182UU42)
  2 [molybdopterin-synthase sulfur-carrier protein]-C-terminal-Gly-aminoethanethioate + cyclic pyranopterin phosphate + H2O = molybdopterin + 2 [molybdopterin-synthase sulfur-carrier protein]-C-terminal Gly-Gly + 2 H(+) [RHEA:26333]
Member: molybdopterin molybdotransferase (EC 2.10.1.1); molybdopterin adenylyltransferase (EC 2.7.7.75). Genes: AMEM007832 (A0A182V2M6)
  adenylyl-molybdopterin + molybdate = Mo-molybdopterin + AMP + H(+) [RHEA:35047]
  molybdopterin + ATP + H(+) = adenylyl-molybdopterin + diphosphate [RHEA:31331]
Member: cyclic pyranopterin monophosphate synthase (EC 4.6.1.17); GTP 3',8-cyclase (EC 4.1.99.22). Genes: AMEM004803 (A0A182UWD9)
  (8S)-3',8-cyclo-7,8-dihydroguanosine 5'-triphosphate = cyclic pyranopterin phosphate + diphosphate [RHEA:49580]
  GTP + AH2 + S-adenosyl-L-methionine = (8S)-3',8-cyclo-7,8-dihydroguanosine 5'-triphosphate + 5'-deoxyadenosine + L-methionine + A + H(+) [RHEA:49576]
